Methylglyoxal Metabolism in Alkalispirochaeta americana ASpG1
Subsystem of EMBL GEMs Alkalispirochaeta americana ASpG1, a genome-scale metabolic model of Alkalispirochaeta americana ASpG1. It holds 5 reactions and 4 genes.
The model file names no subsystems; reactions are grouped by the subsystem or pathway that their identifiers have in BiGG, VMH, KEGG or MetaCyc, so a group may be only a fragment of its pathway.

reaction | equation | compartment | EC | gene rule | PMID
Hydroxyacylglutathione hydrolase | H2O + (R)-S-Lactoylglutathione → Reduced glutathione + H+ + D-Lactate | cytosol | 3.1.2.6 | WP_076489142.1 | -
Methylglyoxal synthase | Dihydroxyacetone phosphate → Methylglyoxal + Phosphate | cytosol | 4.2.3.3 | WP_083943870.1 (can also be spontaneous) | -
Aldose reductase (methylglyoxal) | H+ + Methylglyoxal + NADPH → Acetol + NADP+ | cytosol | 1.1.1.- | WP_076488105.1 | -
D-Lactaldehyde:NAD+ 1-oxidoreductase | H+ + Methylglyoxal + NADH → D-Lactaldehyde + NAD+ | cytosol | 1.1.1.79 | - | -
Lacaldehyde reductase (R-propane-1,2-diol forming) | H+ + D-Lactaldehyde + NADH ⇌ (R)-Propane-1,2-diol + NAD+ | cytosol | 1.1.1.77 | WP_076489160.1 | -